Transport, Outer Membrane Porin in Lampropedia hyalina DSM 16112
Subsystem of EMBL GEMs Lampropedia hyalina DSM 16112, a genome-scale metabolic model of Lampropedia hyalina DSM 16112. It holds 67 reactions and 2 genes.
The model file names no subsystems; reactions are grouped by the subsystem or pathway that their identifiers have in BiGG, VMH, KEGG or MetaCyc, so a group may be only a fragment of its pathway.

- 4-Aminobutanoate [extracellular space] ⇌ 4-Aminobutanoate [periplasm]. 4-aminobutyrate transport via diffusion (extracellular to periplasm), no gene assigned.
- Acetate [extracellular space] ⇌ Acetate [periplasm]. Acetate transport via diffusion (extracellular to periplasm), encoded by WP_073357154.1.
- Adenine [extracellular space] ⇌ Adenine [periplasm]. Adenine transport via diffusion (extracellular to periplasm), no gene assigned.
- L-Aspartate [extracellular space] ⇌ L-Aspartate [periplasm]. L-aspartate transport via diffusion (extracellular to periplasm), no gene assigned.
- Butanesulfonate [extracellular space] ⇌ Butanesulfonate [periplasm]. Butanesulfonate transport via diffusion (extracellular to periplasm), encoded by WP_073357154.1.
- Butyrate (n-C4:0) [extracellular space] ⇌ Butyrate (n-C4:0) [periplasm]. Butyrate transport via diffusion (extracellular to periplasm), encoded by WP_073357154.1.
- Calcium [extracellular space] ⇌ Calcium [periplasm]. Calcium (Ca+2) transport via diffusion (extracellular to periplasm) (EC 3.6.3.8), encoded by WP_073357154.1.
- Chloride [extracellular space] ⇌ Chloride [periplasm]. Chloride (Cl-1) transport via diffusion (extracellular to periplasm), encoded by WP_073357154.1.
- CO2 [extracellular space] ⇌ CO2 [periplasm]. CO2 transport via diffusion (extracellular to periplasm), encoded by WP_073357154.1.
- Co2+ [extracellular space] ⇌ Co2+ [periplasm]. Cobalt (Co+2) transport via diffusion (extracellular to periplasm), encoded by WP_073357154.1.
- Cu2+ [extracellular space] ⇌ Cu2+ [periplasm]. Copper (Cu+2) transport via diffusion (extracellular to periplasm), encoded by WP_073357154.1.
- Cu+ [extracellular space] ⇌ Cu+ [periplasm]. Copper (Cu+1) transport via diffusion (extracellular to periplasm), encoded by WP_073357154.1.
- Decanoate (n-C10:0) [extracellular space] ⇌ Decanoate (n-C10:0) [periplasm]. Decanoate transport via diffusion (extracellular to periplasm), no gene assigned.
- D-Lactate [extracellular space] ⇌ D-Lactate [periplasm]. D-lactate transport via diffusion (extracellular to periplasm), no gene assigned.
- D-Serine [extracellular space] ⇌ D-Serine [periplasm]. D-serine transport via diffusion (extracellular to periplasm), no gene assigned.
- Ethanesulfonate [extracellular space] ⇌ Ethanesulfonate [periplasm]. Ethanesulfonate transport via diffusion (extracellular to periplasm), encoded by WP_073357154.1.
- Ethanol [extracellular space] ⇌ Ethanol [periplasm]. Ethanol transport via diffusion (extracellular to periplasm), encoded by WP_073357154.1.
- Fe2+ [extracellular space] ⇌ Fe2+ [periplasm]. Iron (II) transport via diffusion (extracellular to periplasm), encoded by WP_073357154.1.
- Fe3+ [extracellular space] ⇌ Fe3+ [periplasm]. Iron (III) transport via diffusion (extracellular to periplasm), encoded by WP_073357154.1.
- Formate [extracellular space] ⇌ Formate [periplasm]. Formate transport via diffusion (extracellular to periplasm), encoded by WP_073357154.1.
- Fumarate [extracellular space] ⇌ Fumarate [periplasm]. Fumarate transport via diffusion (extracellular to periplasm), no gene assigned.
- Glycerophosphoglycerol [extracellular space] ⇌ Glycerophosphoglycerol [periplasm]. Glycerophoglycerol transport via diffusion (extracellular to periplasm), no gene assigned.
- D-Gluconate [extracellular space] ⇌ D-Gluconate [periplasm]. D-gluconate transport via diffusion (extracellular to periplasm), no gene assigned.
- D-Glucose [extracellular space] ⇌ D-Glucose [periplasm]. Glucose transport via diffusion (extracellular to periplasm), no gene assigned.
- D-Glucuronate [extracellular space] ⇌ D-Glucuronate [periplasm]. D-glucuronat transport via diffusion (extracellular to periplasm), encoded by WP_073357154.1.
- Glycerol [extracellular space] ⇌ Glycerol [periplasm]. Glycerol transport via diffusion (extracellular to periplasm), encoded by WP_073357154.1.
- H2O [extracellular space] ⇌ H2O [periplasm]. H2O transport via diffusion (extracellular to periplasm), encoded by WP_073357154.1 or WP_084523029.1 (can also be spontaneous).
- H2 [extracellular space] ⇌ H2 [periplasm]. Hydrogen transport via diffusion (extracellular to periplasm), encoded by WP_073357154.1.
- 3-hydroxycinnamic acid [extracellular space] ⇌ 3-hydroxycinnamic acid [periplasm]. 3-hydroxycinnamic acid transport via diffusion (extracellular to periplasm), no gene assigned.
- 3-(3-hydroxy-phenyl)propionate [extracellular space] ⇌ 3-(3-hydroxy-phenyl)propionate [periplasm]. 3-(3-hydroxyphenyl)propionate transport via diffusion (extracellular to periplasm), no gene assigned.
- H+ [extracellular space] ⇌ H+ [periplasm]. Proton transport via diffusion (extracellular to periplasm), encoded by WP_073357154.1.
- Hypoxanthine [extracellular space] ⇌ Hypoxanthine [periplasm]. Hypoxanthine transport via diffusion (extracellular to periplasm), encoded by WP_073357154.1.
- L-Isoleucine [extracellular space] ⇌ L-Isoleucine [periplasm]. L-isoleucine transport via diffusion (extracellular to periplasm), encoded by WP_073357154.1.
- Indole [extracellular space] ⇌ Indole [periplasm]. Indole transport via diffusion (extracellular to periplasm), no gene assigned.
- Isethionic acid [extracellular space] ⇌ Isethionic acid [periplasm]. Isethionate transport via diffusion (extracellular to periplasm), encoded by WP_073357154.1.
- Potassium [extracellular space] ⇌ Potassium [periplasm]. Potassium transport via diffusion (extracellular to periplasm), encoded by WP_073357154.1.
- L-Leucine [extracellular space] ⇌ L-Leucine [periplasm]. L-leucine transport via diffusion (extracellular to periplasm), encoded by WP_073357154.1.
- L-Lactate [extracellular space] ⇌ L-Lactate [periplasm]. L-lactate transport via diffusion (extracellular to periplasm), no gene assigned.
- L-Lysine [extracellular space] ⇌ L-Lysine [periplasm]. L-lysine transport via diffusion (extracellular to periplasm), encoded by WP_073357154.1.
- D-Malate [extracellular space] ⇌ D-Malate [periplasm]. D-Malate transport via diffusion (extracellular to periplasm), no gene assigned.
- Methanol [extracellular space] ⇌ Methanol [periplasm]. Methanol transport via diffusion (extracellular to periplasm), encoded by WP_073357154.1.
- Magnesium [extracellular space] ⇌ Magnesium [periplasm]. Magnesium (Mg+2) transport via diffusion (extracellular to periplasm), encoded by WP_073357154.1.
- Mn2+ [extracellular space] ⇌ Mn2+ [periplasm]. Manganese (Mn+2) transport via diffusion (extracellular to periplasm), encoded by WP_073357154.1.
- Molybdate [extracellular space] ⇌ Molybdate [periplasm]. Molybdate transport via diffusion (extracellular to periplasm), encoded by WP_073357154.1.
- Methanesulfonate [extracellular space] ⇌ Methanesulfonate [periplasm]. Methanesulfonate transport via diffusion (extracellular to periplasm), encoded by WP_073357154.1.
- Sodium [extracellular space] ⇌ Sodium [periplasm]. Sodium transport via diffusion (extracellular to periplasm), encoded by WP_073357154.1.
- Ammonium [extracellular space] ⇌ Ammonium [periplasm]. Ammonia transport via diffusion (extracellular to periplasm), encoded by WP_073357154.1 (can also be spontaneous).
- Nickel [extracellular space] ⇌ Nickel [periplasm]. Nickel transport via diffusion (extracellular to periplasm), encoded by WP_073357154.1.
- Nitrite [extracellular space] ⇌ Nitrite [periplasm]. Nitrite transport via diffusion (extracellular to periplasm), encoded by WP_073357154.1.
- Nitrate [extracellular space] ⇌ Nitrate [periplasm]. Nitrate transport via diffusion (extracellular to periplasm), encoded by WP_073357154.1.
- Oxaloacetate [extracellular space] ⇌ Oxaloacetate [periplasm]. Oxaloacetate transport via diffusion extracellular to periplasm (EC 5.3.2.2), no gene assigned.
- Octanoate (n-C8:0) [extracellular space] ⇌ Octanoate (n-C8:0) [periplasm]. Octanoate transport via diffusion (extracellular to periplasm), no gene assigned.
- Orotate [extracellular space] ⇌ Orotate [periplasm]. Orotate transport via diffusion (extracellular to periplasm), no gene assigned.
- Phosphate [extracellular space] ⇌ Phosphate [periplasm]. Phosphate transport via diffusion (extracellular to periplasm), encoded by WP_073357154.1.
- Propionate (n-C3:0) [extracellular space] ⇌ Propionate (n-C3:0) [periplasm]. Propionate transport via diffusion, encoded by WP_073357154.1.
- L-Prolinylglycine [extracellular space] ⇌ L-Prolinylglycine [periplasm]. L-Prolinylglycine transport via diffusion (extracellular to periplasm), no gene assigned.
- Pyridoxamine [extracellular space] ⇌ Pyridoxamine [periplasm]. Pyridoxamine transport via diffusion (extracellular), no gene assigned.
- Pyruvate [extracellular space] ⇌ Pyruvate [periplasm]. Pyruvate transport via diffusion (extracellular to periplasm), encoded by WP_073357154.1.
- Sulfite [extracellular space] ⇌ Sulfite [periplasm]. Sulfite transport via diffusion (extracellular to periplasm), encoded by WP_073357154.1.
- Sulfate [extracellular space] ⇌ Sulfate [periplasm]. Sulfate transport via diffusion (extracellular to periplasm), encoded by WP_073357154.1.
- Spermidine [extracellular space] ⇌ Spermidine [periplasm]. Spermidine transport via diffusion (extracellular to periplasm), no gene assigned.
- Sulfoacetate [extracellular space] ⇌ Sulfoacetate [periplasm]. Sulfoaceate transport via diffusion (extracellular to periplasm), encoded by WP_073357154.1.
- Taurine [extracellular space] ⇌ Taurine [periplasm]. Taurine transport via diffusion (extracellular to periplasm), encoded by WP_073357154.1.
- Thiosulfate [extracellular space] ⇌ Thiosulfate [periplasm]. Thiosulfate transport via diffusion (extracellular to periplasm), encoded by WP_073357154.1.
- Uracil [extracellular space] ⇌ Uracil [periplasm]. Uracil transport via diffusion (extracellular to periplasm), no gene assigned.
- L-Valine [extracellular space] ⇌ L-Valine [periplasm]. L-valine transport via diffusion (extracellular to periplasm), encoded by WP_073357154.1.
- Zinc [extracellular space] ⇌ Zinc [periplasm]. Zinc (Zn+2) transport via diffusion (extracellular to periplasm), encoded by WP_073357154.1.